RNA biosynthesis > RNA polymerase II-dependent transcription > transcription elongation > PAF1C transcription initiation and elongation complex > component VIP4/LEO1
Setaria viridis, MapMan bin assignment (PLAZA 5.0)

Identifier: 15.3.5.1.2
Parent bin: RNA biosynthesis > RNA polymerase II-dependent transcription > transcription elongation > PAF1C transcription initiation and elongation complex

Genes assigned to this bin (1):
- LOC117845234 (protein LEO1 homolog)
